# Selenocompound metabolism - Candidatus Malacoplasma girerdii
KEGG pathway mgj00450
Organism: Candidatus Malacoplasma girerdii (Prokaryotes > Bacteria > Mycoplasmatota > Malacoplasma)
Derived from the reference map by orthology, which does not show that the pathway is active here.
Only part of this genome's gene assignments is listed here.
Class: Metabolism > Metabolism of other amino acids

[Reactions]
- L-Selenocysteine => L-Alanine + Hydrogen selenide. L-Selenocysteine + Reduced acceptor <=> Hydrogen selenide + L-Alanine + Acceptor (R03599, EC 4.4.1.16). Catalysed by cysteine desulfurase / selenocysteine lyase: MGM1_4670.
- L-Selenomethionine => Selenomethionyl-tRNA(Met). ATP + L-Selenomethionine + tRNA(Met) <=> AMP + Diphosphate + Selenomethionyl-tRNA(Met) (R04773, EC 6.1.1.10). Catalysed by methionyl-tRNA synthetase: metG (MGM1_5640).
- Selenite => Hydrogen selenide. Hydrogen selenide + 3 NADP+ + 3 H2O <=> Selenite + 3 NADPH + 5 H+ (R03596, EC 1.8.1.9). Catalysed by thioredoxin reductase (NADPH): trxB (MGM1_0450).
- Methylselenic acid => Methaneselenol. 2 NADPH + 2 H+ + Methylselenic acid <=> 2 NADP+ + 2 H2O + Methaneselenol (R09372, EC 1.8.1.9). Catalysed by thioredoxin reductase (NADPH): trxB.
